Iron-sulfur cluster biosynthesis in Chitinibacter bivalviorum

Class: Cofactor biosynthesis. Proteins placed by automatic annotation (unreviewed entries).

Member: cysteine desulfurase (EC 2.8.1.7). Genes: iscS (HQ393_08635, A0A7H9BI44)
  (sulfur carrier)-H + L-cysteine = (sulfur carrier)-SH + L-alanine [RHEA:43892]
